EMBL GEMs Methylobacter marinus A45: Glycolysis / Gluconeogenesis
Organism: Methylobacter marinus A45
22 reactions and 30 genes.
The model file names no subsystems; reactions are grouped by the subsystem or pathway that their identifiers have in BiGG, VMH, KEGG or MetaCyc, so a group may be only a fragment of its pathway.

1. Alcohol dehydrogenase (ethanol, NADP) (ALCD2y), EC 1.1.1.1, 1.1.1.184, 1.1.1.2
   Ethanol + NADP+ <=> Acetaldehyde + H+ + NADPH  (cytosol)
   Genes: WP_020158892.1 or WP_020160347.1

2. Enolase (ENO), EC 4.2.1.11
   D-Glycerate 2-phosphate <=> H2O + Phosphoenolpyruvate  (cytosol)
   Genes: WP_020157834.1

3. Pyruvate kinase (PYK), EC 2.7.1.40
   ADP + H+ + Phosphoenolpyruvate => ATP + Pyruvate  (cytosol)
   Genes: WP_020158500.1 or WP_020161043.1 or WP_027147227.1

4. Pyruvate dehydrogenase (PDH), EC 2.3.1.12
   CoA + NAD+ + Pyruvate => Acetyl-CoA + CO2 + NADH  (cytosol)
   Genes: (WP_020157345.1 and WP_020157346.1 and WP_020157347.1) or (WP_020157345.1 and WP_020157346.1 and WP_020160833.1)

5. Pyruvate-ferredoxin oxidoreductase (POR_syn), EC 1.2.7.1, 1.2.7.11
   CoA + Pyruvate + 2 Oxidized ferredoxin => Acetyl-CoA + CO2 + H+ + 2 Reduced ferredoxin  (cytosol)
   Genes: WP_020157647.1

6. Phosphoenolpyruvate synthase (PPS), EC 2.7.9.2
   ATP + H2O + Pyruvate => AMP + 2 H+ + Phosphoenolpyruvate + Phosphate  (cytosol)
   Genes: WP_020160872.1

7. Glycine-cleavage complex (GCCc), EC 1.8.1.4
   NAD+ + Dihydrolipolprotein => H+ + NADH + Lipoylprotein  (cytosol)
   Genes: WP_051114384.1

8. Hexokinase (D-glucose:ATP) (HEX1), EC 2.7.1.2
   ATP + D-Glucose => ADP + D-Glucose 6-phosphate + H+  (cytosol)
   Genes: WP_020158149.1

9. Glucose-6-phosphate isomerase (PGI), EC 5.3.1.9
   D-Glucose 6-phosphate <=> D-Fructose 6-phosphate  (cytosol)
   Genes: WP_020158987.1 or WP_020161008.1

10. Fructose 6-phosphate aldolase (F6PA), EC 4.1.2
   D-Fructose 6-phosphate <=> Dihydroxyacetone + Glyceraldehyde 3-phosphate  (cytosol)
   Genes: WP_020158553.1

11. Fructose-bisphosphate aldolase (FBA), EC 4.1.2.13
   D-Fructose 1,6-bisphosphate <=> Dihydroxyacetone phosphate + Glyceraldehyde 3-phosphate  (cytosol)
   Genes: WP_020159118.1

12. Triose-phosphate isomerase (TPI), EC 5.3.1.1
   Dihydroxyacetone phosphate <=> Glyceraldehyde 3-phosphate  (cytosol)
   Genes: WP_020159002.1

13. Glyceraldehyde-3-phosphate dehydrogenase (GAPD), EC 1.2.1.59
   Glyceraldehyde 3-phosphate + NAD+ + Phosphate <=> 3-Phospho-D-glyceroyl phosphate + H+ + NADH  (cytosol)
   Genes: WP_020159121.1

14. Phosphoglycerate kinase (PGK), EC 2.7.2.3
   3-Phospho-D-glycerate + ATP <=> 3-Phospho-D-glyceroyl phosphate + ADP  (cytosol)
   Genes: WP_020159002.1 or WP_027147322.1

15. Phosphofructokinase (PFK), EC 2.7.1.11
   ATP + D-Fructose 6-phosphate => ADP + D-Fructose 1,6-bisphosphate + H+  (cytosol)
   Genes: WP_020159343.1

16. Fructose-bisphosphatase (FBP), EC 3.1.3.11
   D-Fructose 1,6-bisphosphate + H2O => D-Fructose 6-phosphate + Phosphate  (cytosol)
   Genes: WP_020161566.1

17. Phosphoglycerate mutase (PGM), EC 5.4.2.12
   D-Glycerate 2-phosphate <=> 3-Phospho-D-glycerate  (cytosol)
   Genes: WP_020158168.1 or WP_027147150.1

18. 1,4-alpha-glucan branching enzyme (glycogen -> bglycogen) (GLBRAN2), EC 2.4.1.18
   Glycogen => Branching glycogen  (cytosol)
   Genes: WP_020157817.1

19. Glycogen debranching enzyme (bglycogen -> glycogen) (GLDBRAN2), EC 2.4.1.18
   Branching glycogen => Glycogen  (cytosol)

20. Glycogen phosphorylase (GLCP)
   Glycogen + Phosphate => D-Glucose 1-phosphate  (cytosol)
   Genes: WP_020157817.1 or WP_020161015.1

21. Glucose-1-phosphate adenylyltransferase (GLGC), EC 2.7.7.27
   ATP + D-Glucose 1-phosphate + H+ => ADPglucose + Diphosphate  (cytosol)
   Genes: WP_027147022.1

22. Glycogen synthase (ADPGlc) (GLCS1), EC 2.4.1.21
   ADPglucose => ADP + Glycogen + H+  (cytosol)
   Genes: WP_020157818.1 or WP_020159500.1